Pathway: Aminoacyl-tRNA biosynthesis - Methylorubrum sp. GM97
KEGG pathway metq00970
Organism: Methylorubrum sp. GM97 (Prokaryotes > Bacteria > Alphaproteobacteria > Methylorubrum)
Derived from the reference map by orthology, which does not show that the pathway is active here.
Only part of this genome's gene assignments is listed here.
Class: Genetic Information Processing > Translation

[Reactions]
* L-Tyrosine => L-Tyrosyl-tRNA(Tyr). ATP + L-Tyrosine + tRNA(Tyr) <=> AMP + Diphosphate + L-Tyrosyl-tRNA(Tyr) (R02918, EC 6.1.1.1). Catalysed by tyrosyl-tRNA synthetase: tyrS (MSPGM_29470).
* L-Alanine => L-Alanyl-tRNA. ATP + L-Alanine + tRNA(Ala) <=> AMP + Diphosphate + L-Alanyl-tRNA (R03038, EC 6.1.1.7). Catalysed by alanyl-tRNA synthetase: alaS (MSPGM_25460).
* L-Arginine => L-Arginyl-tRNA(Arg). ATP + L-Arginine + tRNA(Arg) <=> AMP + Diphosphate + L-Arginyl-tRNA(Arg) (R03646, EC 6.1.1.19). Catalysed by arginyl-tRNA synthetase: argS (MSPGM_33650).
* L-Asparaginyl-tRNA(Asn) => L-Aspartyl-tRNA(Asn). L-Asparaginyl-tRNA(Asn) + L-Glutamate + Orthophosphate + ADP <=> L-Aspartyl-tRNA(Asn) + L-Glutamine + ATP + H2O (R04212, EC 6.3.5.6). Catalysed by aspartyl-tRNA(Asn)/glutamyl-tRNA(Gln) amidotransferase subunit B: gatB (MSPGM_30260); aspartyl-tRNA(Asn)/glutamyl-tRNA(Gln) amidotransferase subunit C: gatC (MSPGM_32860).
* L-Cysteine => L-Cysteinyl-tRNA(Cys). ATP + L-Cysteine + tRNA(Cys) <=> AMP + Diphosphate + L-Cysteinyl-tRNA(Cys) (R03650, EC 6.1.1.16). Catalysed by cysteinyl-tRNA synthetase: cysS (MSPGM_48680).
* Glutaminyl-tRNA => L-Glutamyl-tRNA(Gln). Glutaminyl-tRNA + L-Glutamate + Orthophosphate + ADP <=> L-Glutamyl-tRNA(Gln) + L-Glutamine + ATP + H2O (R03905, EC 6.3.5.7). Catalysed by aspartyl-tRNA(Asn)/glutamyl-tRNA(Gln) amidotransferase subunit B: gatB; aspartyl-tRNA(Asn)/glutamyl-tRNA(Gln) amidotransferase subunit C: gatC.
* Glycine => Glycyl-tRNA(Gly). ATP + Glycine + tRNA(Gly) <=> AMP + Diphosphate + Glycyl-tRNA(Gly) (R03654, EC 6.1.1.14). Catalysed by glycyl-tRNA synthetase alpha chain: glyQ (MSPGM_30610); glycyl-tRNA synthetase beta chain: glyS (MSPGM_30580).
* L-Histidine => L-Histidyl-tRNA(His). ATP + L-Histidine + tRNA(His) <=> AMP + Diphosphate + L-Histidyl-tRNA(His) (R03655, EC 6.1.1.21). Catalysed by histidyl-tRNA synthetase: hisS (MSPGM_14840).
* L-Isoleucine => L-Isoleucyl-tRNA(Ile). ATP + L-Isoleucine + tRNA(Ile) <=> AMP + Diphosphate + L-Isoleucyl-tRNA(Ile) (R03656, EC 6.1.1.5). Catalysed by isoleucyl-tRNA synthetase: ileS (MSPGM_23070).
* L-Leucine => L-Leucyl-tRNA. ATP + L-Leucine + tRNA(Leu) <=> AMP + Diphosphate + L-Leucyl-tRNA (R03657, EC 6.1.1.4). Catalysed by leucyl-tRNA synthetase: leuS (MSPGM_15090).
* L-Lysine => L-Lysyl-tRNA. ATP + L-Lysine + tRNA(Lys) <=> AMP + Diphosphate + L-Lysyl-tRNA (R03658, EC 6.1.1.6). Catalysed by lysyl-tRNA synthetase, class I: lysS (MSPGM_29390).
* L-Methionine => L-Methionyl-tRNA. ATP + L-Methionine + tRNA(Met) <=> AMP + Diphosphate + L-Methionyl-tRNA (R03659, EC 6.1.1.10). Catalysed by methionyl-tRNA synthetase: metG (MSPGM_41890).
* L-Phenylalanine => L-Phenylalanyl-tRNA(Phe). ATP + L-Phenylalanine + tRNA(Phe) <=> AMP + Diphosphate + L-Phenylalanyl-tRNA(Phe) (R03660, EC 6.1.1.20). Catalysed by phenylalanyl-tRNA synthetase alpha chain: pheS (MSPGM_15620); phenylalanyl-tRNA synthetase beta chain: pheT (MSPGM_15630).
* L-Proline => L-Prolyl-tRNA(Pro). ATP + L-Proline + tRNA(Pro) <=> AMP + Diphosphate + L-Prolyl-tRNA(Pro) (R03661, EC 6.1.1.15). Catalysed by prolyl-tRNA synthetase: proS (MSPGM_09160).
* L-Serine => L-Seryl-tRNA(Ser). ATP + L-Serine + tRNA(Ser) <=> AMP + Diphosphate + L-Seryl-tRNA(Ser) (R03662, EC 6.1.1.11). Catalysed by seryl-tRNA synthetase: serS (MSPGM_42360).
* L-Threonine => L-Threonyl-tRNA(Thr). ATP + L-Threonine + tRNA(Thr) <=> AMP + Diphosphate + L-Threonyl-tRNA(Thr) (R03663, EC 6.1.1.3). Catalysed by threonyl-tRNA synthetase: thrS (MSPGM_23030).
* L-Tryptophan => L-Tryptophanyl-tRNA(Trp). ATP + L-Tryptophan + tRNA(Trp) <=> AMP + Diphosphate + L-Tryptophanyl-tRNA(Trp) (R03664, EC 6.1.1.2). Catalysed by tryptophanyl-tRNA synthetase: trpS (MSPGM_02560).
* L-Valine => L-Valyl-tRNA(Val). ATP + L-Valine + tRNA(Val) <=> AMP + Diphosphate + L-Valyl-tRNA(Val) (R03665, EC 6.1.1.9). Catalysed by valyl-tRNA synthetase: valS (MSPGM_48170).
* L-Aspartate => L-Aspartyl-tRNA(Asp). tRNA(Asp) + L-Aspartate + ATP <=> L-Aspartyl-tRNA(Asp) + Diphosphate + AMP (R05577, EC 6.1.1.12). Catalysed by aspartyl-tRNA synthetase: aspS (MSPGM_40010).
* L-Glutamate => L-Glutamyl-tRNA(Glu). tRNA(Glu) + L-Glutamate + ATP <=> L-Glutamyl-tRNA(Glu) + Diphosphate + AMP (R05578, EC 6.1.1.17). Catalysed by glutamyl-tRNA synthetase: gltX_1 (MSPGM_48040), gltX_2 (MSPGM_48760).
* L-Serine => L-Seryl-tRNA(Sec). ATP + L-Serine + tRNA(Sec) <=> AMP + Diphosphate + L-Seryl-tRNA(Sec) (R08218, EC 6.1.1.11). Catalysed by seryl-tRNA synthetase: serS.

[Other genes on the map]
* MSPGM_t00610: tRNA-Asn [K14220]
* MSPGM_t00230: tRNA-Asp [K14221]
* MSPGM_t00370: tRNA-Phe [K14231]
* MSPGM_t00520: tRNA-Trp [K14235]
